Gastric acid secretion - Ictidomys tridecemlineatus (thirteen-lined ground squirrel)
KEGG pathway iti04971
Organism: Ictidomys tridecemlineatus (thirteen-lined ground squirrel) (Eukaryotes > Animals > Mammals > Rodents)
Genes are placed on KEGG's reference pathway by orthology. The organism may not use every step.
Class: Organismal Systems > Digestive system

Gastric acid is a key factor in normal upper gastrointestinal functions, including protein digestion and calcium and iron absorption, as well as providing some protection against bacterial infections. The principal stimulants of acid secretion at the level of the parietal cell are histamine (paracrine), gastrin (hormonal), and acetycholine (ACh; neurocrine). Stimulation of acid secretion typically involves an initial elevation of intracellular calcium and cAMP, followed by activation of protein kinase cascades, which trigger the translocation of the proton pump, H+,K+-ATPase, from cytoplasmic tubulovesicles to the apical plasma membrane and thereby H+ secretion into the stomach lumen.

## Interactions and regulation (reference wiring, genes placed by orthology)
* Key: -> activation, -| inhibition, => induced expression, =| repressed expression, --- binding, -+- dissociation, ..> indirect effect, -/- lost interaction, ... state change.
* Acetylcholine -> Chrm5/Chrm3
* Chrm5/Chrm3 -> 101971998 [GNAQ]
* 101971998 [GNAQ] -> Plcb1 group (Plcb1, Plcb2, Plcb3, Plcb4)
* Plcb1 group -> D-myo-Inositol 1,4,5-trisphosphate
* D-myo-Inositol 1,4,5-trisphosphate -> Itpr1/Itpr2/Itpr3
* Diacylglycerol -> Plcb1 group; Prkca/Prkcb/Prkcg
* Prkca/Prkcb/Prkcg -> Ezr (phosphorylation)
* Ezr --- Actb/Actg1/101954496 [ACTB_G1]
* Gast -> Cckbr
* Cckbr -> 101971998 [GNAQ]
* Calcium cation -> Calm1 group (Calm1, Calml6, Calm2, Calml4, Calml5, Calm3, 101975217 [CALM], 101976513 [CALM])
* Calm1 group -> Camk2b group (Camk2b, Camk2a, Camk2g, Camk2d); Mylk4 group (Mylk4, Mylk2, Mylk3, Mylk)
* Sst -> Sstr2
* Sstr2 -> Gnai3/Gnai1/Gnai2
* Gnai3/Gnai1/Gnai2 -| Adcy1 group (Adcy1, Adcy2, Adcy3, Adcy4, Adcy5, Adcy6, Adcy7, Adcy8, Adcy9)
* Adcy1 group -> 3',5'-Cyclic AMP
* 3',5'-Cyclic AMP -> Prkaca/Prkacb
* 3',5'-Cyclic AMP -> Kcne2/Kcnq1; Kcnj1 group (Kcnj1, Kcnj2, Kcnj10, Kcnj16) (indirect effect)
* Prkaca/Prkacb -> Ezr (phosphorylation)
* Histamine -> Hrh2
* Hrh2 -> 101967288 [GNAS]/101971027 [GNAS]
* 101967288 [GNAS]/101971027 [GNAS] -> Adcy1 group

## Genes
* Mylk4 (101956005): myosin light chain kinase family member 4 isoform X2 [K00907; EC 2.7.11.18]
* Mylk2 (101956341): myosin light chain kinase 2, skeletal/cardiac muscle [K00907; EC 2.7.11.18]
* Mylk3 (101959477): myosin light chain kinase 3 isoform X1 [K00907; EC 2.7.11.18]
* Mylk (101977054): myosin light chain kinase, smooth muscle isoform X1 [K00907; EC 2.7.11.18]
* Atp1a1 (101955025): sodium/potassium-transporting ATPase subunit alpha [K01539; EC 7.2.2.13]
* Atp1a3 (101957855): sodium/potassium-transporting ATPase subunit alpha [K01539; EC 7.2.2.13]
* 101966280: sodium/potassium-transporting ATPase subunit alpha [K01539; EC 7.2.2.13]
* Atp1a2 (101966570): sodium/potassium-transporting ATPase subunit alpha [K01539; EC 7.2.2.13]
* Atp1b2 (101957451): sodium/potassium-transporting ATPase subunit beta [K01540]
* Atp1b3 (101962486): sodium/potassium-transporting ATPase subunit beta [K01540]
* Atp1b1 (101975660): sodium/potassium-transporting ATPase subunit beta [K01540]
* Atp1b4 (101977975): sodium/potassium-transporting ATPase subunit beta [K01540]
* Atp4a (101964579): potassium-transporting ATPase alpha chain 1 [K01542; EC 7.2.2.19]
* Atp4b (101959865): potassium-transporting ATPase subunit beta isoform X1 [K01543; EC 7.2.2.19]
* Calm1 (101967074): calmodulin-1 [K02183]
* Calml6 (101972436): calmodulin-like protein 6 [K02183]
* Calm2 (101972472): calmodulin-2 [K02183]
* 101975217: calmodulin [K02183]
* Calml4 (101975260): calmodulin-like protein 4 isoform X1 [K02183]
* 101976513: calmodulin [K02183]
* Calml5 (101976794): calmodulin-like protein 5 [K02183]
* Calm3 (101978138): calmodulin-3 isoform X2 [K02183]
* Prkca (101970466): protein kinase C alpha type [K02677; EC 2.7.11.13]
* Chrm5 (101957945): muscarinic acetylcholine receptor M5 [K04131]
* Chrm3 (101960541): muscarinic acetylcholine receptor M3 [K04131]
* Hrh2 (101973272): histamine H2 receptor isoform X1 [K04150]
* Cckbr (101960160): gastrin/cholecystokinin type B receptor [K04195]
* Sstr2 (101970393): somatostatin receptor 2 [K04218]
* Prkaca (101963269): cAMP-dependent protein kinase catalytic subunit alpha [K04345; EC 2.7.11.11]
* Prkacb (101967689): cAMP-dependent protein kinase catalytic subunit beta isoform X1 [K04345; EC 2.7.11.11]
* Camk2b (101958827): calcium/calmodulin-dependent protein kinase type II subunit beta isoform X1 [K04515; EC 2.7.11.17]
* Camk2a (101963322): calcium/calmodulin-dependent protein kinase type II subunit alpha isoform X1 [K04515; EC 2.7.11.17]
* Camk2g (101968534): calcium/calmodulin-dependent protein kinase type II subunit gamma isoform X6 [K04515; EC 2.7.11.17]
* Camk2d (101974296): calcium/calmodulin-dependent protein kinase type II subunit delta isoform X9 [K04515; EC 2.7.11.17]
* Gnai3 (101957854): guanine nucleotide-binding protein G(i) subunit alpha-3 isoform X1 [K04630]
* Gnai1 (101959882): guanine nucleotide-binding protein G(i) subunit alpha-1 [K04630]
* Gnai2 (101974200): guanine nucleotide-binding protein G(i) subunit alpha-2 isoform X1 [K04630]
* 101967288: guanine nucleotide-binding protein G(s) subunit alpha [K04632]
* 101971027: guanine nucleotide-binding protein G(s) subunit alpha [K04632]
* 101971998: guanine nucleotide-binding protein G(q) subunit alpha [K04634]
* Kcne2 (101957606): potassium voltage-gated channel Isk-related subfamily E member 2 [K04896]
* Kcnk2 (101971060): potassium channel subfamily K member 2 [K04913]
* Kcnk10 (101973788): potassium channel subfamily K member 10 [K04920]
* Kcnq1 (101968979): potassium voltage-gated channel KQT-like subfamily member 1 [K04926]
* Itpr1 (101962775): inositol 1,4,5-trisphosphate receptor type 1 isoform X9 [K04958]
* Itpr2 (101962301): inositol 1,4,5-trisphosphate receptor type 2 isoform X1 [K04959]
* Itpr3 (101975553): inositol 1,4,5-trisphosphate receptor type 3 isoform X2 [K04960]
* Kcnj1 (101964871): potassium inwardly-rectifying channel subfamily J member 1 [K04995]
* Kcnj2 (101971147): potassium inwardly-rectifying channel subfamily J member 2 [K04996]
* Kcnj10 (101967430): potassium inwardly-rectifying channel subfamily J member 10 [K05003]
* Kcnj16 (101971637): potassium inwardly-rectifying channel subfamily J member 16 [K05009]
* Cftr (101972024): cystic fibrosis transmembrane conductance regulator [K05031; EC 5.6.1.6]
* Sst (101969029): somatostatin [K05237]
* 101954496: actin beta/gamma 1 [K05692]
* Actb (101958638): actin, cytoplasmic 1 [K05692]
* Actg1 (101958696): actin, cytoplasmic 2 [K05692]
* Slc9a1 (101959950): solute carrier family 9 (sodium/hydrogen exchanger), member 1 [K05742]
* Plcb1 (101954421): 1-phosphatidylinositol 4,5-bisphosphate phosphodiesterase beta-1 isoform X1 [K05858; EC 3.1.4.11]
* Plcb2 (101958232): 1-phosphatidylinositol 4,5-bisphosphate phosphodiesterase beta-2 isoform X1 [K05858; EC 3.1.4.11]
* Plcb3 (101961077): 1-phosphatidylinositol 4,5-bisphosphate phosphodiesterase beta-3 isoform X1 [K05858; EC 3.1.4.11]
* Plcb4 (101978560): 1-phosphatidylinositol 4,5-bisphosphate phosphodiesterase beta-4 [K05858; EC 3.1.4.11]
* Ezr (101961973): ezrin [K08007]
* Adcy1 (101964920): adenylate cyclase type 1 [K08041; EC 4.6.1.1]
* Adcy2 (101968846): adenylate cyclase type 2 isoform X1 [K08042; EC 4.6.1.1]
* Adcy3 (101960649): adenylate cyclase type 3 [K08043; EC 4.6.1.1]
* Adcy4 (101960436): adenylate cyclase type 4 isoform X1 [K08044; EC 4.6.1.1]
* Adcy5 (101977788): adenylate cyclase type 5 isoform X1 [K08045; EC 4.6.1.1]
* Adcy6 (101966810): adenylate cyclase type 6 isoform X1 [K08046; EC 4.6.1.1]
* Adcy7 (101966082): adenylate cyclase type 7 isoform X1 [K08047; EC 4.6.1.1]
* Adcy8 (101954767): adenylate cyclase type 8 isoform X1 [K08048; EC 4.6.1.1]
* Adcy9 (101974517): adenylate cyclase type 9 [K08049; EC 4.6.1.1]
* Gast (101959892): gastrin [K13768]
* Slc4a2 (101978292): solute carrier family 4 (anion exchanger), member 2 [K13855]
* Slc9a4 (101960434): solute carrier family 9 (sodium/hydrogen exchanger), member 4 [K13961]
* Slc26a7 (101957628): solute carrier family 26 (anion exchange transporter), member 7 [K13962]
* Ca2 (101977189): carbonic anhydrase 2 [K18245; EC 4.2.1.1]
* Prkcb (101954994): protein kinase C beta type [K19662; EC 2.7.11.13]
* Prkcg (101964638): protein kinase C gamma type [K19663; EC 2.7.11.13]
